Siroheme biosynthesis in Methanococcoides methylutens

Class: Porphyrin-containing compound metabolism. Proteins placed by automatic annotation (unreviewed entries).

Sub-pathway: sirohydrochlorin from precorrin-2
Step 1 of 1: precorrin-2 dehydrogenase (EC 1.3.1.76). Genes: LI82_09465 (A0A099SZ40)
  precorrin-2 + NAD(+) = sirohydrochlorin + NADH + 2 H(+) [RHEA:15613]
